Organism: Carpinus fangiana
Source: MapMan bin assignment (PLAZA 5.0)

Genes assigned to this bin (1):
- Cfa007481

MapMan bin: Cell cycle organisation > cell cycle control > regulation > transcription factor (DEL)
Identifier: 13.1.2.3
Parent bin: Cell cycle organisation > cell cycle control > regulation
